Murein Biosynthesis in Solemya elarraichensis gill symbiont
Subsystem of EMBL GEMs Solemya elarraichensis gill symbiont, a genome-scale metabolic model of Solemya elarraichensis gill symbiont. It holds 11 reactions and 6 genes.
The model file names no subsystems; reactions are grouped by the subsystem or pathway that their identifiers have in BiGG, VMH, KEGG or MetaCyc, so a group may be only a fragment of its pathway.

1. Murein D,D-carboxypeptidase (murein5p3p) (periplasm) (MDDCP5pp), EC 3.4.16.4
   H2O + Two linked disacharide pentapeptide and tripeptide murein units (uncrosslinked, middle of chain) -> D-Alanine + Two linked disacharide tetrapeptide and tripeptide murein units (uncrosslinked, middle of chain)  (periplasm)
   Genes: WP_078485592.1

2. Murein polymerizing transglycosylase (MPTG)
   2 Undecaprenyl-diphospho-N-acetylmuramoyl-(N-acetylglucosamine)-L-ala-D-glu-meso-2,6-diaminopimeloyl-D-ala-D-ala [cytosol] -> 2 H+ [cytosol] + 2 Undecaprenyl diphosphate [cytosol] + Two linked disacharide pentapeptide murein units (uncrosslinked, middle of chain) [periplasm]
   Genes: WP_078485496.1 or WP_078485682.1 or (WP_078485496.1 and WP_078486631.1) or (WP_078485682.1 and WP_078486631.1)

3. Murein crosslinking transpeptidase 1A:(A2pm->D-ala) (periplasm) (MCTP1App)
   Two linked disacharide pentapeptide murein units (uncrosslinked, middle of chain) -> D-Alanine + Two disacharide linked murein units, pentapeptide crosslinked tetrapeptide (A2pm->D-ala) (middle of chain)  (periplasm)
   Genes: WP_078485496.1 or WP_078485588.1 or WP_078485682.1 or WP_078486070.1

4. Murein D,D-carboxypeptidase (murein5px4p) (periplasm) (MDDCP1pp), EC 3.4.16.4
   H2O + Two disacharide linked murein units, pentapeptide crosslinked tetrapeptide (A2pm->D-ala) (middle of chain) -> D-Alanine + Two disacharide linked murein units, tetrapeptide corsslinked tetrapeptide (A2pm->D-ala) (middle of chain)  (periplasm)
   Genes: WP_078485592.1

5. Murein crosslinking transpeptidase 1B:(A2pm->A2pm) (periplasm) (MCTP1Bpp)
   Two linked disacharide pentapeptide murein units (uncrosslinked, middle of chain) -> D-Alanyl-D-alanine + Two disacharide linked murein units, pentapeptide corsslinked tripeptide (A2pm->A2pm) (middle of chain)  (periplasm)
   Genes: WP_078485496.1 or WP_078485682.1

6. Murein L,D-carboxypeptidase (murein5px3p) (periplasm) (MLDCP3App), EC 3.4.17.13
   H2O + Two disacharide linked murein units, pentapeptide corsslinked tripeptide (A2pm->A2pm) (middle of chain) -> D-Alanyl-D-alanine + Two disacharide linked murein units, tripeptide crosslinked tripeptide (A2pm->A2pm) (middle of chain)  (periplasm)

7. Murein D,D-carboxypeptidase (murein5p5p) (periplasm) (MDDCP3pp), EC 3.4.16.4
   H2O + Two linked disacharide pentapeptide murein units (uncrosslinked, middle of chain) -> D-Alanine + Two linked disacharide pentapeptide and tetrapeptide murein units (uncrosslinked, middle of chain)  (periplasm)
   Genes: WP_078485592.1

8. Murein D,D-carboxypeptidase (murein5p4p) (periplasm) (MDDCP4pp), EC 3.4.16.4
   H2O + Two linked disacharide pentapeptide and tetrapeptide murein units (uncrosslinked, middle of chain) -> D-Alanine + Two linked disacharide tetrapeptide murein units (uncrosslinked, middle of chain)  (periplasm)
   Genes: WP_078485592.1

9. Murein polymerizing transglycosylase 2 (three linked units) (MPTG2)
   Undecaprenyl-diphospho-N-acetylmuramoyl-(N-acetylglucosamine)-L-ala-D-glu-meso-2,6-diaminopimeloyl-D-ala-D-ala [cytosol] + Two linked disacharide pentapeptide murein units (uncrosslinked, middle of chain) [periplasm] -> H+ [cytosol] + Undecaprenyl diphosphate [cytosol] + Three linked disacharide pentapeptide murein units (uncrosslinked, middle of chain) [periplasm]
   Genes: WP_078485496.1 or WP_078485682.1 or (WP_078485496.1 and WP_078486631.1) or (WP_078485682.1 and WP_078486631.1)

10. Murein crosslinking transpeptidase 1A:(A2pm->D-ala) (periplasm) (MCTP2App)
   Three linked disacharide pentapeptide murein units (uncrosslinked, middle of chain) -> 2 D-Alanine + Three disacharide linked murein units (pentapeptide crosslinked tetrapeptide (A2pm->D-ala) tetrapeptide corsslinked tetrapeptide (A2pm->D-ala)) (middle of chain)  (periplasm)
   Genes: WP_078485496.1 or WP_078485588.1 or WP_078485682.1 or WP_078486070.1

11. Murein D,D-carboxypeptidase (murein5px4px4p) (periplasm) (MDDCP2pp), EC 3.4.16.4
   H2O + Three disacharide linked murein units (pentapeptide crosslinked tetrapeptide (A2pm->D-ala) tetrapeptide corsslinked tetrapeptide (A2pm->D-ala)) (middle of chain) -> D-Alanine + Three disacharide linked murein units (tetrapeptide crosslinked tetrapeptide (A2pm->D-ala) & tetrapeptide corsslinked tetrapeptide (A2pm->D-ala)) (middle of chain)  (periplasm)
   Genes: WP_078485592.1